D-glycero-D-manno-heptose 7-phosphate biosynthesis in Pseudomonas fulva 12-X

Class: Carbohydrate biosynthesis. Proteins placed by automatic annotation (unreviewed entries).

Sub-pathway: D-glycero-alpha-D-manno-heptose 7-phosphate and D-glycero-beta-D-manno-heptose 7-phosphate from sedoheptulose 7-phosphate
Step 1 of 1: D-sedoheptulose-7-phosphate isomerase (EC 5.3.1.28). Genes: gmhA (Psefu_3578, F6AE28), gmhA (Psefu_2943, F6AJN8)
  2 D-sedoheptulose 7-phosphate = D-glycero-alpha-D-manno-heptose 7-phosphate + D-glycero-beta-D-manno-heptose 7-phosphate [RHEA:27489]
